A KEGG organism pathway
Organism: Budorcas taxicolor (takin) (Eukaryotes > Animals > Mammals > Artiodactyla)
Genes are placed on KEGG's reference pathway by orthology. The organism may not use every step.

## Interactions and regulation (reference wiring, genes placed by orthology)
* LAMA2/LAMA1 binds DAG1.
* DAG1 binds DAG1.
* DAG1 binds DMD and the complex of SGCD + SGCG/SGCZ + SGCB + SGCA/SGCE.
* DMD binds ACTB/ACTG1.
* The complex of ITGA1 group (ITGA1, ITGA2, ITGA2B, ITGA3, ITGA4, ITGA5, ITGA6, ITGA7, ITGA8, ITGA9, ITGA10, ITGA11, ITGAV) + ITGB1 group (ITGB1, ITGB3, ITGB4, ITGB5, ITGB6, ITGB7, ITGB8) binds ACTB/ACTG1.
* SSPN binds the complex of SGCD + SGCG/SGCZ + SGCB + SGCA/SGCE.
* CAV3 binds NOS1.
* NOS1 binds the complex of SNTA1 group (SNTA1, SNTB1, SNTB2, 128071122 [SNTB]) + DTNA + DMD.
* ADRB1 activates GNAS/128058829 [GNAS].
* GNAS/128058829 [GNAS] activates ADCY1 group (ADCY1, ADCY2, ADCY3, ADCY4, ADCY5, ADCY6, ADCY7, ADCY8, ADCY9).
* ADCY1 group activates 3',5'-Cyclic AMP.
* 3',5'-Cyclic AMP activates PRKACB/PRKACA.
* PRKACB/PRKACA activates CACNA1C group (CACNA1C, CACNA1D, CACNA1F, CACNA1S, CACNB1, CACNB2, CACNB3, CACNB4, CACNA2D1, CACNA2D2, CACNA2D3, CACNA2D4, CACNG1, CACNG2, CACNG3, CACNG4, CACNG5, CACNG6, CACNG7, CACNG8) and RYR2 by phosphorylation.
* TNNC1 binds TNNI3 and TNNT2.
* TNNT2 binds TNNI3 and TPM1 group (TPM1, TPM2, TPM3, TPM4, 128048068 [TPM3], 128050312 [TPM3], 128058184 [TPM4]).
* TNNI3 binds ACTC1.
* ACTC1 binds TPM1 group and 128054194 [MYH6_7]/128054195 [MYH6_7].
* 128054194 [MYH6_7]/128054195 [MYH6_7] binds MYL3 and MYL2.
* MYBPC3 binds 128054194 [MYH6_7]/128054195 [MYH6_7].

## Genes
* TNF (128056772): tumor necrosis factor [K03156]
* ADRB1 (128067997): beta-1 adrenergic receptor [K04141]
* PRKACB (128044465): cAMP-dependent protein kinase catalytic subunit beta [K04345; EC 2.7.11.11]
* PRKACA (128050339): cAMP-dependent protein kinase catalytic subunit alpha [K04345; EC 2.7.11.11]
* GNAS (128058250): guanine nucleotide-binding protein G(s) subunit alpha isoforms XLas [K04632]
* 128058829: guanine nucleotide-binding protein G(s) subunit alpha [K04632]
* CACNA1C (128048945): voltage-dependent L-type calcium channel subunit alpha-1C [K04850]
* CACNA1D (128052044): voltage-dependent L-type calcium channel subunit alpha-1D [K04851]
* CACNA1F (128070004): voltage-dependent L-type calcium channel subunit alpha-1F [K04853]
* CACNA1S (128061188): voltage-dependent L-type calcium channel subunit alpha-1S isoform X1 [K04857]
* CACNA2D1 (128046666): voltage-dependent calcium channel subunit alpha-2/delta-1 [K04858]
* CACNA2D2 (128054644): voltage-dependent calcium channel subunit alpha-2/delta-2 [K04859]
* CACNA2D3 (128047111): voltage-dependent calcium channel subunit alpha-2/delta-3 [K04860]
* CACNA2D4 (128048256): voltage-dependent calcium channel subunit alpha-2/delta-4 [K04861]
* CACNB1 (128065237): voltage-dependent L-type calcium channel subunit beta-1 [K04862]
* CACNB2 (128058156): voltage-dependent L-type calcium channel subunit beta-2 [K04863]
* CACNB3 (128048899): voltage-dependent L-type calcium channel subunit beta-3 isoform X1 [K04864]
* CACNB4 (128064089): voltage-dependent L-type calcium channel subunit beta-4 [K04865]
* CACNG1 (128064592): voltage-dependent calcium channel gamma-1 subunit [K04866]
* CACNG2 (128048584): voltage-dependent calcium channel gamma-2 subunit [K04867]
* CACNG3 (128043545): voltage-dependent calcium channel gamma-3 subunit [K04868]
* CACNG4 (128065398): voltage-dependent calcium channel gamma-4 subunit [K04869]
* CACNG5 (128065383): voltage-dependent calcium channel gamma-5 subunit [K04870]
* CACNG6 (128063025): voltage-dependent calcium channel gamma-6 subunit isoform X1 [K04871]
* CACNG7 (128063783): voltage-dependent calcium channel gamma-7 subunit [K04872]
* CACNG8 (128063702): voltage-dependent calcium channel gamma-8 subunit [K04873]
* RYR2 (128048064): ryanodine receptor 2 [K04962]
* IGF1 (128048032): insulin-like growth factor I [K05459]
* LAMA2 (128053075): laminin subunit alpha-2 [K05637]
* LAMA1 (128067370): laminin subunit alpha-1 [K05637]
* ACTB (128043956): actin, cytoplasmic 1 [K05692]
* ACTG1 (128064385): actin, cytoplasmic 2 [K05692]
* ITGB1 (128058839): integrin beta-1 isoform X1 [K05719]
* SLC8A3 (128053855): sodium/calcium exchanger 3 isoform X1 [K05849]
* SLC8A1 (128055912): sodium/calcium exchanger 1 [K05849]
* SLC8A2 (128063396): sodium/calcium exchanger 2 [K05849]
* ATP2A1 (128043941): sarcoplasmic/endoplasmic reticulum calcium ATPase 1 [K05853; EC 7.2.2.10]
* ATP2A2 (128062068): sarcoplasmic/endoplasmic reticulum calcium ATPase 2 isoform X1 [K05853; EC 7.2.2.10]
* ATP2A3 (128065652): sarcoplasmic/endoplasmic reticulum calcium ATPase 3 [K05853; EC 7.2.2.10]
* TNNC1 (128047350): troponin C, slow skeletal and cardiac muscles [K05865]
* DAG1 (128053542): dystroglycan 1 [K06265]
* ITGA2B (128065265): integrin alpha-IIb [K06476]
* ITGA1 (128065939): integrin alpha-1 [K06480]
* ITGA2 (128066170): integrin alpha-2 [K06481]
* ITGA3 (128065072): integrin alpha-3 [K06482]
* ITGA4 (128043513): integrin alpha-4 [K06483]
* ITGA5 (128048841): integrin alpha-5 isoform X1 [K06484]
* ITGA6 (128063440): integrin alpha-6 isoform X1 [K06485]
* ITGAV (128061467): integrin alpha-V [K06487]
* ITGB3 (128064875): integrin beta-3 [K06493]
* ITGB4 (128064497): integrin beta-4 [K06525]
* ITGA7 (128048509): integrin alpha-7 isoform X1 [K06583]
* ITGA8 (128058543): integrin alpha-8 [K06584]
* ITGA9 (128046826): integrin alpha-9 [K06585]
* ITGA10 (128044498): integrin alpha-10 [K06586]
* ITGA11 (128054246): integrin alpha-11 [K06587]
* ITGB5 (128061565): integrin beta-5 [K06588]
* ITGB6 (128068538): integrin beta-6 [K06589]
* ITGB7 (128048309): LOW QUALITY PROTEIN: integrin beta-7 [K06590]
* ITGB8 (128046829): integrin beta-8 [K06591]
* DES (128064785): desmin [K07610]
* ADCY1 (128046764): adenylate cyclase type 1 [K08041; EC 4.6.1.1]
* ADCY2 (128066123): adenylate cyclase type 2 [K08042; EC 4.6.1.1]
* ADCY3 (128056879): adenylate cyclase type 3 [K08043; EC 4.6.1.1]
* ADCY4 (128053854): adenylate cyclase type 4 isoform X1 [K08044; EC 4.6.1.1]
* ADCY5 (128067499): adenylate cyclase type 5 [K08045; EC 4.6.1.1]
* ADCY6 (128047362): adenylate cyclase type 6 isoform X1 [K08046; EC 4.6.1.1]
* ADCY7 (128063240): adenylate cyclase type 7 [K08047; EC 4.6.1.1]
* ADCY8 (128059256): adenylate cyclase type 8 [K08048; EC 4.6.1.1]
* ADCY9 (128043555): adenylate cyclase type 9 [K08049; EC 4.6.1.1]
* TPM3 (128044429): tropomyosin alpha-3 chain isoform X1 [K09290]
* 128048068: LOW QUALITY PROTEIN: tropomyosin alpha-3 chain-like [K09290]
* 128050312: LOW QUALITY PROTEIN: tropomyosin alpha-3 chain-like [K09290]
* AGT (128048317): angiotensinogen [K09821]
* MYL2 (128062159): myosin regulatory light chain 2, ventricular/cardiac muscle isoform isoform X1 [K10351]
* DMD (128070127): dystrophin [K10366]
* TPM1 (128054209): tropomyosin alpha-1 chain isoform X1 [K10373]
* TPM2 (128052479): tropomyosin beta chain [K10374]
* TPM4 (128051408): tropomyosin alpha-4 chain isoform X1 [K10375]
* 128058184: tropomyosin alpha-4 chain-like [K10375]
* TNNI3 (128063310): troponin I, cardiac muscle [K12044]
* TNNT2 (128061238): troponin T, cardiac muscle [K12045]
* ACTC1 (128054423): actin, alpha cardiac muscle 1 [K12314]
* SGCD (128051743): delta-sarcoglycan [K12563]
* SGCG (128057669): gamma-sarcoglycan [K12564]
* SGCA (128064822): alpha-sarcoglycan [K12565]
* SGCB (128049488): beta-sarcoglycan [K12566]
* TTN (128043950): titin isoform X1 [K12567; EC 2.7.11.1]
* MYBPC3 (128060158): myosin-binding protein C, cardiac-type [K12568]
* EMD (128070022): emerin [K12569]
* LMNA (128044385): lamin [K12641]
* MYL3 (128044416): myosin light chain 3 [K12749]
* CAV3 (128046664): caveolin-3 [K12959]
* NOS1 (128062518): nitric oxide synthase, brain [K13240; EC 1.14.13.39]
* TGFB1 (128063320): transforming growth factor beta-1 proprotein [K13375]
* TGFB2 (128061503): transforming growth factor beta-2 proprotein [K13376]
* TGFB3 (128053888): transforming growth factor beta-3 proprotein [K13377]
* 128054194: myosin-7 [K17751]
* 128054195: myosin-6 [K17751]
* SSPN (128047480): sarcospan [K22194]
* SNTA1 (128058424): alpha-1-syntrophin isoform X1 [K24063]
* SNTB1 (128059313): beta-1-syntrophin [K24064]
* SNTB2 (128063337): beta-2-syntrophin [K24064]
* 128071122: beta-2-syntrophin [K24064]
* DTNA (128067423): dystrobrevin alpha isoform X1 [K26998]
* SGCE (128046536): epsilon-sarcoglycan isoform X1 [K27061]
* SGCZ (128068313): zeta-sarcoglycan [K27062]

This pathway is Dilated cardiomyopathy - Budorcas taxicolor (takin).
KEGG pathway btax05414
Class: Human Diseases > Cardiovascular disease

Dilated cardiomyopathy (DCM) is a heart muscle disease characterised by dilation and impaired contraction of the left or both ventricles that results in progressive heart failure and sudden cardiac death from ventricular arrhythmia. Genetically inherited forms of DCM ("familial" DCM) have been identified in 25-35% of patients presenting with this disease, and the inherited gene defects are an important cause of "familial" DCM. The pathophysiology may be separated into two categories: defects in force generation and defects in force transmission. In cases where an underlying pathology cannot be identified, the patient is diagnosed with an "idiopathic" DCM. Current hypotheses regarding causes of "idiopathic" DCM focus on myocarditis induced by enterovirus and subsequent autoimmune myocardium impairments. Antibodies to the beta1-adrenergic receptor (beta1AR), which are detected in a substantial number of patients with "idiopathic" DCM, may increase the concentration of intracellular cAMP and intracellular Ca2+, a condition often leading to a transient hyper-performance of the heart followed by depressed heart function and heart failure.
